# Candidatus Absconditicoccus praedator M39-6

Carbohydrate-active enzymes of this genome, by CAZy family (locus or protein name [GenBank protein]).
Taxonomy ID: 2735562
Lineage: cellular organisms; Bacteria; Bacteria incertae sedis; Bacteria candidate phyla; Candidatus Absconditibacteriota; Candidatus Absconditabacterales; Candidatus Absconditicoccaceae; Candidatus Absconditicoccus
GlycosylTransferases (GT) in 15 proteins; Carbohydrate-Binding Modules (CBM) in 1 proteins

GT2
  HLG78_01895 [UFX82864.1]
  HLG78_03550 [UFX83183.1]
  HLG78_01250 [UFX82761.1]
  HLG78_01260 (fragment) [UFX82763.1]
GT4
  HLG78_03940 [UFX83253.1]
  HLG78_01200 (fragment) [UFX82752.1]
  HLG78_01230 [UFX82757.1]
  HLG78_03530 [UFX83179.1]
  HLG78_01980 [UFX82881.1]
  HLG78_01225 [UFX82756.1]
  HLG78_01215 [UFX83530.1]
GT26
  HLG78_00805 [UFX82676.1]
GT28
  HLG78_01990 [UFX82883.1]
GT51
  HLG78_02970 [UFX83073.1]
GT119
  HLG78_00610 [UFX82640.1]
CBM50
  HLG78_02975 [UFX83074.1]